Organism: Digitaria exilis
Source: MapMan bin assignment (PLAZA 5.0)

Genes assigned to this bin (4):
Dexi2A01G0014360, Dexi2A01G0023000, Dexi2B01G0013350, Dexi2B01G0021660

MapMan bin: Protein homeostasis > protein quality control > ER Quality Control (ERQC) machinery > BiP chaperone system > nucleotide exchange factor (Sil1)
Identifier: 19.1.1.2.6
Parent bin: Protein homeostasis > protein quality control > ER Quality Control (ERQC) machinery > BiP chaperone system
